# ALG13
Organism: Homo sapiens
Evidence: text mining, prediction, high-throughput screens or automatic expansion of pathway diagrams; not curated as such by hand
Identifier: Q9NP73
Protein name: UDP-N-acetylglucosamine transferase subunit ALG13

Text-mined or predicted regulation:
1. Transcription factors without a cited paper, each regulates transcription of ALG13: ATF4 [JASPAR, ReMap, DoRothEA confidence C]; CEBPA, E2F4, EGR1, ETS1, FOXA1 [PAZAR, DoRothEA confidence D]; CTCF [HOCOMOCO, JASPAR, PAZAR, DoRothEA confidence C]